Organism: Homo sapiens

Components:
1. KIAA0408 (Uncharacterized protein KIAA0408, UniProt Q6ZU52)
2. AVEN (Cell death regulator Aven, UniProt Q9NQS1)

hu.MAP: huMAP3_07538.1
Evidence: machine learning method evidence used in automatic assertion (ECO:0008004)

Complex: Predicted complex AVEN-KIAA0408
Complex Portal accession: CPX-13452